Pathway: Histidine metabolism - Piscirickettsia salmonis
KEGG pathway psal00340
Organism: Piscirickettsia salmonis (Prokaryotes > Bacteria > other Gammaproteobacteria > Piscirickettsia)
Genes are placed on KEGG's reference pathway by orthology. The organism may not use every step.
Class: Metabolism > Amino acid metabolism

## Histidine degradation, histidine => N-formiminoglutamate => glutamate (module M00045, complete in this genome)
Step 1: L-Histidine => Urocanate. L-Histidine <=> Urocanate + Ammonia (R01168, EC 4.3.1.3). Catalysed by histidine ammonia-lyase: PSLF89_1532.
Step 2: Urocanate => 4-Imidazolone-5-propanoate. 4-Imidazolone-5-propanoate <=> Urocanate + H2O (R02914, EC 4.2.1.49). Catalysed by urocanate hydratase: PSLF89_1531.
Step 3: 4-Imidazolone-5-propanoate => N-Formimino-L-glutamate. 4-Imidazolone-5-propanoate + H2O <=> N-Formimino-L-glutamate (R02288, EC 3.5.2.7). Catalysed by imidazolonepropionase: PSLF89_04945.
Step 4: N-Formimino-L-glutamate => N-Formyl-L-glutamate. Reaction R02286. No gene is listed for this step.
Step 5: N-Formyl-L-glutamate => L-Glutamate. Reaction R00525. No gene is listed for this step.
  Alternative to steps 4-5: N-Formimino-L-glutamate => L-Glutamate. N-Formimino-L-glutamate + H2O <=> L-Glutamate + Formamide (R02285, EC 3.5.3.8). Catalysed by formiminoglutamase: PSLF89_1529.

## Further reactions
  3-(Imidazol-4-yl)-2-oxopropyl phosphate <=> L-Histidinol phosphate. L-Histidinol phosphate + 2-Oxoglutarate <=> 3-(Imidazol-4-yl)-2-oxopropyl phosphate + L-Glutamate (R03243, EC 2.6.1.9). Catalysed by histidinol-phosphate aminotransferase: PSLF89_224.
  L-Histidine => Hercynine. L-Histidine + 3 S-Adenosyl-L-methionine + H+ <=> Hercynine + 3 S-Adenosyl-L-homocysteine (R01169, EC 2.1.1.44). Catalysed by L-histidine Nalpha-methyltransferase: PSLF89_1164.

## Modules complete in this genome
  Histidine degradation, histidine => N-formiminoglutamate => glutamate (M00045)
